RNA biosynthesis > organelle machinery > RNA polymerase activities > nuclear-encoded organellar RNA polymerase (NEP)
Panicum hallii, MapMan bin assignment (PLAZA 5.0)

Identifier: 15.6.1.1
Parent bin: RNA biosynthesis > organelle machinery > RNA polymerase activities

Genes assigned to this bin (2):
- Pahal.4G063800
- Pahal.2G155800
